# Candidatus Aquiluna sp. UB-MaderosW2red

Carbohydrate-active enzymes of this genome, by CAZy family (locus or protein name [GenBank protein]).
Taxonomy ID: 1855377
Lineage: cellular organisms; Bacteria; Bacillati; Actinomycetota; Actinomycetes; Micrococcales; Microbacteriaceae; Luna cluster; Luna-1 subcluster; Aquiluna; unclassified Aquiluna
Glycoside Hydrolases (GH) in 13 proteins; GlycosylTransferases (GT) in 13 proteins; Carbohydrate Esterases (CE) in 1 proteins; Carbohydrate-Binding Modules (CBM) in 3 proteins

GH1
  SAMN05216534_0384 [SCX05375.1]
GH2
  SAMN05216534_0379 [SCX05334.1]
GH4
  SAMN05216534_0188 [SCX03952.1]
GH13
  SAMN05216534_1684 [SCX15590.1]
  SAMN05216534_1689 [SCX15616.1]
  SAMN05216534_1690 [SCX15623.1]
  SAMN05216534_0950 [SCX09699.1]
GH36
  SAMN05216534_0889 [SCX09147.1]
GH42
  SAMN05216534_0890 [SCX09153.1]
GH84
  SAMN05216534_0106 [SCX03314.1]
GHnc
  SAMN05216534_0942 [SCX09641.1]
GT2
  SAMN05216534_1582 [SCX14888.1]
  SAMN05216534_0532 [SCX06494.1]
  SAMN05216534_0676 [SCX07826.1]
  SAMN05216534_1277 [SCX12358.1]
  SAMN05216534_0529 [SCX06467.1]
GT4
  SAMN05216534_1259 [SCX12239.1]
  SAMN05216534_1254 [SCX12205.1]
  SAMN05216534_1075 [SCX10682.1]
GT28
  SAMN05216534_1308 [SCX12621.1]
GT39
  SAMN05216534_0813 [SCX08655.1]
GT51
  SAMN05216534_1564 [SCX14734.1]
GT119
  SAMN05216534_1309 [SCX12633.1]
  SAMN05216534_0331 [SCX04979.1]
CE9
  SAMN05216534_0164 [SCX03798.1]
CBM48+GH13
  SAMN05216534_0949 [SCX09691.1]
  SAMN05216534_0951 [SCX09707.1]
CBM50+CBM50
  SAMN05216534_0673 [SCX07798.1]